Entner-Doudoroff pathway in Maliibacterium massiliense Marseille-P3954

Genome GCF_900604345.1 (Clostridia); 1 of 1 orthologous groups present.

- Eda, 2-keto-3-deoxy-6-phosphogluconate aldolase (COG0800; EC 4.1.2.14): ED704_RS07995 (WP_122012937.1, 215 aa)
  2-dehydro-3-deoxy-6-phospho-D-gluconate = D-glyceraldehyde 3-phosphate + pyruvate
